Organism: Deinococcus xianganensis. Proteins placed by automatic annotation (unreviewed entries).

Sub-pathway: N-formimidoyl-L-glutamate from L-histidine
Step 1 of 3: histidine ammonia-lyase (EC 4.3.1.3). Genes: hutH (GLX28_05125, A0A6I4YG94)
  L-histidine = trans-urocanate + NH4(+) [RHEA:21232]
Step 2 of 3: urocanate hydratase (EC 4.2.1.49). Genes: hutU (GLX28_05110, A0A6I4YDG8)
  4-imidazolone-5-propanoate = trans-urocanate + H2O [RHEA:13101]
Step 3 of 3: imidazolonepropionase (EC 3.5.2.7). Genes: hutI (GLX28_05120, A0A6I4YEY9)
  4-imidazolone-5-propanoate + H2O = N-formimidoyl-L-glutamate [RHEA:23660]

Pathway: L-histidine degradation into L-glutamate (amino-acid degradation) in Deinococcus xianganensis.
